# Amino sugar and nucleotide sugar metabolism - Auritidibacter sp. NML130574
KEGG pathway aul00520
Organism: Auritidibacter sp. NML130574 (Prokaryotes > Bacteria > Actinomycetota > Auritidibacter)
The steps and any description are KEGG's general ones. This genome's genes are matched to them by orthology.
Class: Metabolism > Carbohydrate metabolism

UDP-MurNAc biosynthesis, Fru-6P => UDP-MurNAc (module M00995, complete in this genome):
(1) D-Fructose 6-phosphate => D-Glucosamine 6-phosphate. L-Glutamine + D-Fructose 6-phosphate <=> L-Glutamate + D-Glucosamine 6-phosphate (R00768, EC 2.6.1.16). Catalysed by glutamine---fructose-6-phosphate transaminase (isomerizing): glmS (DCC27_000525).
(2) D-Glucosamine 6-phosphate <=> alpha-D-Glucosamine 1-phosphate. alpha-D-Glucosamine 1-phosphate <=> D-Glucosamine 6-phosphate (R02060, EC 5.4.2.10). Catalysed by phosphoglucosamine mutase: DCC27_000500.
(3) alpha-D-Glucosamine 1-phosphate => N-Acetyl-alpha-D-glucosamine 1-phosphate. Acetyl-CoA + alpha-D-Glucosamine 1-phosphate <=> CoA + N-Acetyl-alpha-D-glucosamine 1-phosphate (R05332, EC 2.3.1.157). Catalysed by bifunctional UDP-N-acetylglucosamine pyrophosphorylase / glucosamine-1-phosphate N-acetyltransferase: glmU (DCC27_006030).
(4) N-Acetyl-alpha-D-glucosamine 1-phosphate => UDP-N-acetyl-alpha-D-glucosamine. UTP + N-Acetyl-alpha-D-glucosamine 1-phosphate <=> Diphosphate + UDP-N-acetyl-alpha-D-glucosamine (R00416, EC 2.7.7.23). Catalysed by bifunctional UDP-N-acetylglucosamine pyrophosphorylase / glucosamine-1-phosphate N-acetyltransferase: glmU.
(5) UDP-N-acetyl-alpha-D-glucosamine => UDP-N-acetyl-3-(1-carboxyvinyl)-D-glucosamine. Phosphoenolpyruvate + UDP-N-acetyl-alpha-D-glucosamine <=> UDP-N-acetyl-3-(1-carboxyvinyl)-D-glucosamine + Orthophosphate (R00660, EC 2.5.1.7). Catalysed by UDP-N-acetylglucosamine 1-carboxyvinyltransferase: murA (DCC27_001985).
(6) UDP-N-acetyl-3-(1-carboxyvinyl)-D-glucosamine => UDP-N-acetylmuramate. UDP-N-acetylmuramate + NAD+ <=> UDP-N-acetyl-3-(1-carboxyvinyl)-D-glucosamine + NADH + H+ (R03191, EC 1.3.1.98). Catalysed by UDP-N-acetylmuramate dehydrogenase: DCC27_000160. Alternatively: UDP-N-acetylmuramate + NADP+ <=> UDP-N-acetyl-3-(1-carboxyvinyl)-D-glucosamine + NADPH + H+ (R03192, EC 1.3.1.98). Catalysed by UDP-N-acetylmuramate dehydrogenase: DCC27_000160.

GDP-Man biosynthesis, Fru-6P => GDP-Man (module M01000, complete in this genome):
(1) D-Fructose 6-phosphate <=> D-Mannose 6-phosphate. D-Mannose 6-phosphate <=> D-Fructose 6-phosphate (R00772, EC 5.3.1.8). Catalysed by mannose-6-phosphate isomerase: manA (DCC27_006360).
(2) D-Mannose 6-phosphate <=> D-Mannose 1-phosphate (R01818, EC 5.4.2.8). Catalysed by phosphomannomutase: DCC27_005925, DCC27_007395.
(3) D-Mannose 1-phosphate <=> GDP-mannose. GTP + D-Mannose 1-phosphate <=> Diphosphate + GDP-mannose (R00885, EC 2.7.7.13). Catalysed by mannose-1-phosphate guanylyltransferase: DCC27_006560.

UDP-Glc biosynthesis, Glc => UDP-Glc (module M00549, partly present):
(1) alpha-D-Glucose => alpha-D-Glucose 6-phosphate. Polyphosphate + alpha-D-Glucose <=> Polyphosphate + alpha-D-Glucose 6-phosphate (R02189, EC 2.7.1.63). Catalysed by polyphosphate glucokinase: DCC27_004570.
(2) alpha-D-Glucose 6-phosphate <=> D-Glucose 1-phosphate. Reaction R00959. No gene is listed for this step.
(3) D-Glucose 1-phosphate <=> UDP-glucose. UTP + D-Glucose 1-phosphate <=> Diphosphate + UDP-glucose (R00289, EC 2.7.7.9). Catalysed by UTP--glucose-1-phosphate uridylyltransferase: DCC27_008615.

Further reactions:
  UDP-glucose => UDP-glucuronate. UDP-glucose + H2O + 2 NAD+ <=> UDP-glucuronate + 2 NADH + 2 H+ (R00286, EC 1.1.1.22). Catalysed by UDPglucose 6-dehydrogenase: DCC27_008620.
  UDP-glucose <=> UDP-alpha-D-galactose (R00291, EC 5.1.3.2). Catalysed by UDP-glucose 4-epimerase: galE (DCC27_002085).
  UDP-N-acetyl-alpha-D-glucosamine <=> UDP-N-acetyl-D-mannosamine (R00420, EC 5.1.3.14). Catalysed by UDP-N-acetylglucosamine 2-epimerase (non-hydrolysing): DCC27_002115.
  N-Acetyl-D-glucosamine 6-phosphate => D-Glucosamine 6-phosphate. N-Acetyl-D-glucosamine 6-phosphate + H2O <=> D-Glucosamine 6-phosphate + Acetate (R02059, EC 3.5.1.25). Catalysed by N-acetylglucosamine-6-phosphate deacetylase: DCC27_001700.
  alpha-D-Glucose 6-phosphate <=> beta-D-Fructose 6-phosphate (R02740, EC 5.3.1.9). Catalysed by glucose-6-phosphate isomerase: DCC27_003360.
  alpha-D-Glucose 6-phosphate <=> D-Fructose 6-phosphate (R13199, EC 5.3.1.9). Catalysed by glucose-6-phosphate isomerase: DCC27_003360.
  D-Glucose 1-phosphate <=> ADP-glucose. ATP + D-Glucose 1-phosphate <=> Diphosphate + ADP-glucose (R00948, EC 2.7.7.27). Catalysed by glucose-1-phosphate adenylyltransferase: glgC (DCC27_003535).
  D-Fructose => D-Fructose 6-phosphate. ATP + D-Fructose <=> ADP + D-Fructose 6-phosphate (R00760, EC 2.7.1.4). Catalysed by fructokinase: DCC27_008960.

Other genes on the map:
  DCC27_002080: UDP-N-acetyl-D-mannosamine dehydrogenase [K02472; EC 1.1.1.336]

Compounds on the reference map, across all species:
UDP-glucose; D-Glucose; UDP-N-acetyl-alpha-D-glucosamine; UDP-alpha-D-galactose; D-Fructose 6-phosphate; D-Fructose; GDP-mannose; D-Glucose 1-phosphate; CMP-N-acetylneuraminate; N-Acetyl-D-glucosamine; D-Mannose; UDP-glucuronate; D-Xylose; UDP-D-xylose; D-Glucuronate; UDP-N-acetyl-D-galactosamine; D-Arabinose; L-Arabinose; alpha-D-Glucose; N-Acetylneuraminate; D-Mannose 6-phosphate; GDP-L-fucose; D-Glucosamine; D-Galacturonate; D-Glucosamine 6-phosphate; N-Acetyl-D-glucosamine 6-phosphate; GDP-glucose; alpha-D-Galactose 1-phosphate; Chitin; ADP-glucose; CDP-glucose; UDP-D-galacturonate; D-Mannose 1-phosphate; N-Acetyl-D-mannosamine; alpha-D-Glucose 6-phosphate; Pectin; Chitosan; UDP-L-arabinose; GDP-D-mannuronate; alpha-D-Galactose; Ferricytochrome b5; Ferrocytochrome b5; L-Fucose; UDP-N-acetylmuramate; N-Acetyl-D-galactosamine; UDP-N-acetyl-D-mannosamine; CDP-4-dehydro-6-deoxy-D-glucose; GDP-4-dehydro-6-deoxy-D-mannose; UDP-apiose; Chitobiose; CDP-abequose; UDP-L-rhamnose; GDP-L-galactose; 1,4-beta-D-Xylan; Arabinan; N-Acetylmuramate; GDP-6-deoxy-D-talose; L-Fucose 1-phosphate; GDP-6-deoxy-D-mannose; N-Glycoloyl-neuraminate; CDP-3,6-dideoxy-D-glucose; CDP-3,6-dideoxy-D-mannose; CMP-N-glycoloylneuraminate; UDP-alpha-D-galactofuranose; beta-L-Arabinose 1-phosphate; 1-Phospho-alpha-D-galacturonate; UDP-4-dehydro-6-deoxy-D-glucose; N-Acetyl-D-mannosamine 6-phosphate; CDP-4-dehydro-3,6-dideoxy-D-glucose; N-Acetyl-alpha-D-glucosamine 1-phosphate; UDP-N-acetyl-2-amino-2-deoxy-D-glucuronate; UDP-2-acetamido-4-dehydro-2,6-dideoxyglucose; UDP-2-acetamido-4-amino-2,4,6-trideoxy-alpha-D-glucose; UDP-N-acetyl-3-(1-carboxyvinyl)-D-glucosamine; D-Glucuronate 1-phosphate; D-Glucosaminide; alpha-D-Glucosamine 1-phosphate; UDP-N-acetyl-D-mannosaminouronate; N-Acetylneuraminate 9-phosphate; D-Galactosamine 6-phosphate; UDP-6-sulfoquinovose; UDP-N-acetyl-D-galactosaminuronic acid; GDP-L-gulose; UDP-L-Ara4N; UDP-L-Ara4FN; UDP-L-Ara4O; Undecaprenyl phosphate alpha-L-Ara4FN; Undecaprenyl phosphate alpha-L-Ara4N; alpha-D-Arabinopyranose 1-phosphate; N-Acetylmuramic acid 6-phosphate; GDP-D-arabinopyranose; CDP-4-dehydro-3,6-dideoxy-D-glucose epimer; CDP-ascarylose; UDP-4-keto-rhamnose; N-Acetyl-alpha-D-galactosamine 1-phosphate; UDP-L-arabinofuranose; UDP-2,3-diacetamido-2,3-dideoxy-alpha-D-glucuronate; UDP-2,3-diacetamido-2,3-dideoxy-alpha-D-mannuronate; 1,6-Anhydro-N-acetyl-beta-muramate; UDP-2-acetamido-2,6-dideoxy-beta-L-arabino-hexos-4-ulose; UDP-4-amino-4,6-dideoxy-N-acetyl-beta-L-altrosamine; UDP-2,4-bis(acetamido)-2,4,6-trideoxy-beta-L-altropyranose; 2,4-Bis(acetamido)-2,4,6-trideoxy-beta-L-altropyranose; Pseudaminic acid; CMP-pseudaminic acid; UDP-N,N'-diacetylbacillosamine; UDP-2-acetamido-3-amino-2,3-dideoxy-alpha-D-glucuronate; UDP-2-acetamido-2-deoxy-alpha-D-ribo-hex-3-uluronate; N,N'-Diacetyllegionaminate; CMP-N,N'-diacetyllegionaminate; 2,4-Diacetamido-2,4,6-trideoxy-D-mannopyranose; GDP-4-amino-4,6-dideoxy-alpha-D-mannose; GDP-4-acetamido-4,6-dideoxy-alpha-D-mannose; 3-Deoxy-D-glycero-D-galacto-non-2-ulopyranosonate; N-Acetylmuramic acid alpha-1-phosphate; 3-Deoxy-D-glycero-D-galacto-non-2-ulopyranosonate 9-phosphate; CMP-3-deoxy-D-glycero-D-galacto-non-2-ulopyranosonate; alpha-D-Galactosamine 1-phosphate

Modules complete in this genome:
  UDP-GlcNAc biosynthesis, prokaryotes, Fru-6P => UDP-GlcNAc (M00909)
  UDP-MurNAc biosynthesis, Fru-6P => UDP-MurNAc (M00995)
  GDP-Man biosynthesis, Fru-6P => GDP-Man (M01000)

Related pathways:
  Glycolysis / Gluconeogenesis; Pentose and glucuronate interconversions; Fructose and mannose metabolism; Galactose metabolism; Ascorbate and aldarate metabolism; Starch and sucrose metabolism; Polyketide sugar unit biosynthesis; Acarbose and validamycin biosynthesis; Peptidoglycan biosynthesis
